Organism: Notodromas monacha. Proteins placed by automatic annotation (unreviewed entries).

Sub-pathway: 2-oxobutanoate from L-threonine
Step 1 of 1: threonine ammonia-lyase (EC 4.3.1.19). Genes: NMOB1V02_LOCUS13497 (A0A7R9C4L3)
  L-threonine = 2-oxobutanoate + NH4(+) [RHEA:22108]

Pathway: L-isoleucine biosynthesis (amino-acid biosynthesis) in Notodromas monacha.
